GDP-L-fucose biosynthesis via de novo pathway in Kocuria marina subsp. indica

Class: Nucleotide-sugar biosynthesis. Proteins placed by automatic annotation (unreviewed entries).

Sub-pathway: GDP-L-fucose from GDP-alpha-D-mannose
Step 2 of 2: GDP-L-fucose synthase (EC 1.1.1.271). Genes: fcl (SAMN06296028_105103, A0A1X7CR96)
  GDP-beta-L-fucose + NADP(+) = GDP-4-dehydro-alpha-D-rhamnose + NADPH + H(+) [RHEA:18885]
